Histidine metabolism in unclassified Ruminococcaceae (metagenomic species pangenome msp_1216)
Subsystem of Gut microbiome atlas model msp_1216, a genome-scale metabolic model of unclassified Ruminococcaceae (metagenomic species pangenome msp_1216). It holds 10 reactions.
The model file names no subsystems; reactions are grouped by the subsystem or pathway that their identifiers have in BiGG, VMH, KEGG or MetaCyc, so a group may be only a fragment of its pathway.

reaction | equation | compartment | EC | gene rule | PMID
rxn00789: 1-(5-Phospho-D-ribosyl)-ATP:pyrophosphate phosphoribosyl-transferase | ATP + PRPP -> PPi + Phosphoribosyl-ATP | cytosol | 2.4.2.17 | - | -
rxn02834: Phosphoribosyl-ATP pyrophosphohydrolase | H2O + Phosphoribosyl-ATP -> PPi + Phosphoribosyl-AMP | cytosol | 3.6.1.31 | - | -
rxn02835: 1-(5-phospho-D-ribosyl)-AMP 1,6-hydrolase | H2O + Phosphoribosyl-AMP <-> phosphoribosylformiminoaicar-phosphate | cytosol | 3.5.4.19 | - | -
rxn03175: N-(5'-Phospho-D-ribosylformimino)-5-amino-1- | phosphoribosylformiminoaicar-phosphate <-> phosphoribulosylformimino-AICAR-phosphate | cytosol | 5.3.1.16 | - | -
rxn03135: Imidazole-glycerol-3-phosphate synthase | L-Glutamine + phosphoribulosylformimino-AICAR-phosphate -> L-Glutamate + H+ + D-erythro-imidazol-glycerol-phosphate + AICAR | cytosol | 2.4.2.-, 4.1.3.-, 4.3.2.10 | - | -
rxn02320: 5-Amino-2-oxopentanoate:2-oxoglutarate aminotransferase | 2-Oxoglutarate + L-histidinol-phosphate <-> L-Glutamate + imidazole acetol-phosphate | cytosol | 2.6.1.9 | - | -
rxn02473: D-erythro-1-(Imidazol-4-yl)glycerol 3-phosphate hydro-lyase | D-erythro-imidazol-glycerol-phosphate -> H2O + imidazole acetol-phosphate | cytosol | 4.2.1.19 | - | -
rxn00867: L-Histidine ammonia-lyase | L-Histidine <-> NH3 + Urocanate | cytosol | 4.3.1.3 | - | -
rxn01642: 4-imidazolone-5-propanoate amidohydrolase | H2O + 4-Imidazolone-5-propanoate -> N-Formimino-L-glutamate | cytosol | 3.5.2.7 | - | -
rxn02160: L-Histidinol-phosphate phosphohydrolase | H2O + L-histidinol-phosphate -> Phosphate + H+ + L-Histidinol | cytosol | 3.1.3.15 | - | -